Nucleotide metabolism > pyrimidines
Quercus lobata, MapMan bin assignment (PLAZA 5.0)

Identifier: 6.2
Parent bin: Nucleotide metabolism
Child terms with annotated genes: Nucleotide metabolism > pyrimidines > de novo biosynthesis (16); Nucleotide metabolism > pyrimidines > salvage pathway (4); Nucleotide metabolism > pyrimidines > phosphotransfers (2); Nucleotide metabolism > pyrimidines > catabolism (13)

Nucleotide metabolism > pyrimidines > de novo biosynthesis (16):
- CARA (carbamoyl phosphate synthetase A)
- CARB (carbamoyl phosphate synthetase B)
- EMB2742 (CTP synthase family protein)
- LOC115954540 (dihydroorotase, mitochondrial-like)
- LOC115958237 (aspartate carbamoyltransferase 2, chloroplastic-like)
- LOC115970872 (CTP synthase-like)
- LOC115981919 (pyrimidine d)
- LOC115987785 (uridine 5'-monophosphate synthase-like)
- LOC115993846 (aspartate carbamoyltransferase 2, chloroplastic-like)
- QL04p014886
- QL04p014894
- QL06p048547
- QL08p039454
- QL10p011683
- QL11p010275
- QL11p010550

Nucleotide metabolism > pyrimidines > salvage pathway (4):
- LOC115976455 (uridine kinase-like protein 1, chloroplastic)
- QL10p004071
- UKL4 (uridine kinase-like 4)
- UPP (uracil phosphoribosyltransferase)

Nucleotide metabolism > pyrimidines > phosphotransfers (2):
- LOC115986970 (UMP-CMP kinase 3-like)
- QL09p019158

Nucleotide metabolism > pyrimidines > catabolism (13):
- QL06p033286
- PYD1 (pyrimidine 1)
- QL01p017825
- LOC115989690 (dihydropyrimidinase-like)
- QL01p016827
- BETA-UP (beta-ureidopropionase)
- LOC115994271 (alanine--glyoxylate aminotransferase 2 homolog 1, mitochondrial-like)
- QL01p025657
- LOC115987097 (5'-nucleotidase / magnesium ion binding protein)
- LOC115968357 (pfkB-like carbohydrate kinase family protein)
- LOC115952225 (alanine--glyoxylate aminotransferase 2 homolog 2, mitochondrial-like)
- QL01p025628
- LOC115976128 (cytidine deaminase 1-like)
